UBE2V2
Organism: Homo sapiens
Evidence: text mining, prediction, high-throughput screens or automatic expansion of pathway diagrams; not curated as such by hand
Identifier: Q15819
Protein name: Ubiquitin-conjugating enzyme E2 variant 2

Text-mined or predicted regulation:
- Transcription factors without a cited paper, each regulates transcription of UBE2V2: CEBPA, CTCF, E2F1, E2F4, EGR1, ETS1, FOXA1, GATA3, HNF4A, STAT1, TFAP2C [PAZAR, DoRothEA confidence D]; ELK1 [ReMap, DoRothEA confidence D]; MITF [HOCOMOCO, JASPAR, PAZAR, DoRothEA confidence C]